Trehalose biosynthesis in Tropicimonas sediminicola

Class: Glycan biosynthesis. Proteins placed by automatic annotation (unreviewed entries).

Other members. Genes: SAMN05421757_105179 (A0A239JAV7)
